Organism: Anaerobacillus alkalidiazotrophicus. Proteins placed by automatic annotation (unreviewed entries).

Sub-pathway: FMN from riboflavin (ATP route)
Step 1 of 1: riboflavin kinase (EC 2.7.1.26); FAD synthase (EC 2.7.7.2). Genes: BKP45_20180 (A0A1S2LZJ1)
  riboflavin + ATP = FMN + ADP + H(+) [RHEA:14357]
  FMN + ATP + H(+) = FAD + diphosphate [RHEA:17237]

Pathway: FMN biosynthesis (cofactor biosynthesis) in Anaerobacillus alkalidiazotrophicus.
